Organism: Roseivivax marinus. Proteins placed by automatic annotation (unreviewed entries).

Sub-pathway: S-methyl-5-thio-alpha-D-ribose 1-phosphate from S-methyl-5'-thioadenosine (phosphorylase route)
Step 1 of 1: S-methyl-5'-thioadenosine phosphorylase (EC 2.4.2.28). Genes: mtnP (ATO8_18849, W4HEA6)
  S-methyl-5'-thioadenosine + phosphate = 5-(methylsulfanyl)-alpha-D-ribose 1-phosphate + adenine [RHEA:11852]

Pathway: L-methionine biosynthesis via salvage pathway (amino-acid biosynthesis) in Roseivivax marinus.
